Organism: Chenopodium quinoa
Source: MapMan bin assignment (PLAZA 5.0)

Genes assigned to this bin (2):
- LOC110714999 (partner of Y14 and mago-like)
- LOC110711793 (partner of Y14 and mago-like)

MapMan bin: Protein biosynthesis > mRNA quality control > Exon Junction complex (EJC) > peripheral components > component PYM
Identifier: 17.3.1.2.3
Parent bin: Protein biosynthesis > mRNA quality control > Exon Junction complex (EJC) > peripheral components
